L-cysteine biosynthesis in Gilliamella apis

Class: Amino-acid biosynthesis. Proteins placed by automatic annotation (unreviewed entries).

Sub-pathway: L-cysteine from L-serine
Step 1 of 2: serine O-acetyltransferase (EC 2.3.1.30). Genes: DKK78_11500 (A0A2V4DK96)
  L-serine + acetyl-CoA = O-acetyl-L-serine + CoA [RHEA:24560]
Step 2 of 2: cysteine synthase (EC 2.5.1.47). Genes: cysK (DKK78_07395, A0A2V4DPK9)
  O-acetyl-L-serine + hydrogen sulfide = L-cysteine + acetate [RHEA:14829]
